Organism: Pseudovibrio denitrificans. Proteins placed by automatic annotation (unreviewed entries).

Member: glycerol-3-phosphate dehydrogenase [NAD(P)(+)] (EC 1.1.1.94); glycerol-3-phosphate dehydrogenase (NAD(+)) (EC 1.1.1.8). Genes: gpsA (SAMN05444141_109274, A0A1I7DPH7)
  sn-glycerol 3-phosphate + NAD(+) = dihydroxyacetone phosphate + NADH + H(+) [RHEA:11092]
  sn-glycerol 3-phosphate + NADP(+) = dihydroxyacetone phosphate + NADPH + H(+) [RHEA:11096]

Pathway: glycerophospholipid metabolism (membrane lipid metabolism) in Pseudovibrio denitrificans.
